Pathway: Citrate cycle (TCA cycle) - Streptococcus constellatus subsp. pharyngis C232
KEGG pathway scon00020
Organism: Streptococcus constellatus subsp. pharyngis C232 (Prokaryotes > Bacteria > Bacilli > Streptococcus)
Derived from the reference map by orthology, which does not show that the pathway is active here.
Class: Metabolism > Carbohydrate metabolism

The citrate cycle (TCA cycle, Krebs cycle) is an important aerobic pathway for the final steps of the oxidation of carbohydrates and fatty acids. The cycle starts with acetyl-CoA, the activated form of acetate, derived from glycolysis and pyruvate oxidation for carbohydrates and from beta oxidation of fatty acids. The two-carbon acetyl group in acetyl-CoA is transferred to the four-carbon compound of oxaloacetate to form the six-carbon compound of citrate. In a series of reactions two carbons in citrate are oxidized to CO2 and the reaction pathway supplies NADH for use in the oxidative phosphorylation and other metabolic processes. The pathway also supplies important precursor metabolites including 2-oxoglutarate. At the end of the cycle the remaining four-carbon part is transformed back to oxaloacetate. According to the genome sequence data, many organisms seem to lack genes for the full cycle, but contain genes for specific segments.

Pyruvate oxidation, pyruvate => acetyl-CoA (module M00307, complete in this genome):
Step 1: Pyruvate + Thiamin diphosphate => 2-(alpha-Hydroxyethyl)thiamine diphosphate. Pyruvate + Thiamin diphosphate <=> 2-(alpha-Hydroxyethyl)thiamine diphosphate + CO2 (R00014, EC 1.2.4.1). Catalysed by pyruvate dehydrogenase E1 component subunit alpha: acoA (SCRE_0867); pyruvate dehydrogenase E1 component subunit beta: acoB (SCRE_0866).
Step 2: 2-(alpha-Hydroxyethyl)thiamine diphosphate + Enzyme N6-(lipoyl)lysine <=> [Dihydrolipoyllysine-residue acetyltransferase] S-acetyldihydrolipoyllysine + Thiamin diphosphate (R03270, EC 1.2.4.1). Catalysed by pyruvate dehydrogenase E1 component subunit alpha: acoA; pyruvate dehydrogenase E1 component subunit beta: acoB.
Step 3: [Dihydrolipoyllysine-residue acetyltransferase] S-acetyldihydrolipoyllysine <=> Acetyl-CoA + Enzyme N6-(dihydrolipoyl)lysine. Acetyl-CoA + Enzyme N6-(dihydrolipoyl)lysine <=> CoA + [Dihydrolipoyllysine-residue acetyltransferase] S-acetyldihydrolipoyllysine (R02569, EC 2.3.1.12). Catalysed by pyruvate dehydrogenase E2 component (dihydrolipoyllysine-residue acetyltransferase): acoC (SCRE_0865).
  Alternative to steps 1-3: Pyruvate => Acetyl-CoA. Pyruvate + CoA + NAD+ <=> Acetyl-CoA + CO2 + NADH + H+ (R00209, EC 1.2.1.104). Catalysed by pyruvate dehydrogenase E1 component subunit alpha: acoA; pyruvate dehydrogenase E1 component subunit beta: acoB; dihydrolipoyl dehydrogenase: acoL (SCRE_0864); pyruvate dehydrogenase E2 component (dihydrolipoyllysine-residue acetyltransferase): acoC.
Step 4: Enzyme N6-(dihydrolipoyl)lysine <=> Enzyme N6-(lipoyl)lysine. Enzyme N6-(dihydrolipoyl)lysine + NAD+ <=> Enzyme N6-(lipoyl)lysine + NADH + H+ (R07618, EC 1.8.1.4). Catalysed by dihydrolipoyl dehydrogenase: acoL.

Further reactions:
  Oxaloacetate => Phosphoenolpyruvate. ATP + Oxaloacetate <=> ADP + Phosphoenolpyruvate + CO2 (R00341, EC 4.1.1.49). Catalysed by phosphoenolpyruvate carboxykinase (ATP): pckA (SCRE_0480).

Modules complete in this genome:
  Gluconeogenesis, oxaloacetate => fructose-6P (M00003)
  Pyruvate oxidation, pyruvate => acetyl-CoA (M00307)
